Organism: Triticum dicoccoides
Source: MapMan bin assignment (PLAZA 5.0)

Genes assigned to this bin (11):
LOC119327377, LOC119271382, LOC119329887, TRIDC6BG053790, TRIDC3BG073990, LOC119368985, LOC119368684, TRIDC3BG080470, LOC119288213, TRIDC2BG051020, TRIDC6BG057490

MapMan bin: Protein biosynthesis > organelle machinery > mitochondrial ribosome > large ribosomal subunit proteome > component mtRPL5
Identifier: 17.7.1.1.6
Parent bin: Protein biosynthesis > organelle machinery > mitochondrial ribosome > large ribosomal subunit proteome
